L-lysine biosynthesis via DAP pathway in Intrasporangium chromatireducens Q5-1

Class: Amino-acid biosynthesis. Proteins placed by automatic annotation (unreviewed entries).

Sub-pathway: (S)-tetrahydrodipicolinate from L-aspartate
Step 1 of 4: aspartate kinase (EC 2.7.2.4). Genes: N864_15440 (W9GG13)
  L-aspartate + ATP = 4-phospho-L-aspartate + ADP [RHEA:23776]
Step 2 of 4: aspartate-semialdehyde dehydrogenase (EC 1.2.1.11). Genes: asd (N864_06065, W9GJB6)
  L-aspartate 4-semialdehyde + phosphate + NADP(+) = 4-phospho-L-aspartate + NADPH + H(+) [RHEA:24284]
Step 3 of 4: 4-hydroxy-tetrahydrodipicolinate synthase (EC 4.3.3.7). Genes: dapA (N864_18300, W9GNQ9)
  L-aspartate 4-semialdehyde + pyruvate = (2S,4S)-4-hydroxy-2,3,4,5-tetrahydrodipicolinate + H2O + H(+) [RHEA:34171]
Step 4 of 4: 4-hydroxy-tetrahydrodipicolinate reductase (EC 1.17.1.8). Genes: dapB (N864_18365, W9GKV5)
  (S)-2,3,4,5-tetrahydrodipicolinate + NADP(+) + H2O = (2S,4S)-4-hydroxy-2,3,4,5-tetrahydrodipicolinate + NADPH + H(+) [RHEA:35331]
  (S)-2,3,4,5-tetrahydrodipicolinate + NAD(+) + H2O = (2S,4S)-4-hydroxy-2,3,4,5-tetrahydrodipicolinate + NADH + H(+) [RHEA:35323]

Sub-pathway: LL-2,6-diaminopimelate from (S)-tetrahydrodipicolinate (succinylase route)
Step 1 of 3: 2,3,4,5-tetrahydropyridine-2,6-dicarboxylate N-succinyltransferase (EC 2.3.1.117). Genes: dapD (N864_01180, W9GV03)
  (S)-2,3,4,5-tetrahydrodipicolinate + succinyl-CoA + H2O = (S)-2-succinylamino-6-oxoheptanedioate + CoA [RHEA:17325]

Sub-pathway: DL-2,6-diaminopimelate from LL-2,6-diaminopimelate
Step 1 of 1: diaminopimelate epimerase (EC 5.1.1.7). Genes: dapF (N864_04470, W9GHE9)
  (2S,6S)-2,6-diaminopimelate = meso-2,6-diaminopimelate [RHEA:15393]

Sub-pathway: L-lysine from DL-2,6-diaminopimelate
Step 1 of 1: diaminopimelate decarboxylase (EC 4.1.1.20). Genes: lysA (N864_19370, W9GPV2)
  meso-2,6-diaminopimelate + H(+) = L-lysine + CO2 [RHEA:15101]
